One subsystem of AGORA2 Enterobacter mori LMG 25706, a genome-scale metabolic model of Enterobacter mori LMG 25706, version 2.01: 11 reactions and 12 genes.

1. 3-methyl-2-oxobutanoate hydroxymethyltransferase, EC 2.1.2.11
   3-methyl-2-oxobutanoate + H2O + 5,10-Methylenetetrahydrofolate -> 2-Dehydropantoate + 5,6,7,8-Tetrahydrofolate  (cytosol)
   Genes: ENTMO_RS0102255

2. 2 dehydropantoate 2 reductase, EC 1.1.1.169
   2-Dehydropantoate + H+ + NADPH <-> NADP+ + (R)-Pantoate  (cytosol)
   Genes: ENTMO_RS0122820 or (ENTMO_RS0106555 or ENTMO_RS0105870)

3. pantothenate synthase, EC 6.3.2.1
   beta-alanine + ATP + (R)-Pantoate -> AMP + H+ + (R)-Pantothenate + Diphosphate  (cytosol)
   Genes: ENTMO_RS0102260

4. Pantothenate Kinase, EC 2.7.1.33
   ATP + (R)-Pantothenate -> D-4-Phosphopantothenate + ADP + H+  (cytosol)
   Genes: ENTMO_RS0100635

5. Phosphopantothenate-Cysteine Ligase, EC 6.3.2.-, 6.3.2.5
   D-4-Phosphopantothenate + ATP + L-cysteine -> N-((R)-4-Phosphopantothenoyl)-L-cysteine + AMP + H+ + Diphosphate  (cytosol)
   Genes: ENTMO_RS0101205

6. Phosphopantothenoylcysteine Decarboxylase, EC 4.1.1.36
   N-((R)-4-Phosphopantothenoyl)-L-cysteine + H+ -> CO2 + Pantetheine 4-phosphate  (cytosol)
   Genes: ENTMO_RS0101205 and ENTMO_RS0101205

7. Phosphopantetheine Adenylyltransferase (Ec 2.7.7.3)
   ATP + H+ + Pantetheine 4-phosphate -> Dephospho-CoA + Diphosphate  (cytosol)
   Genes: ENTMO_RS0101180

8. Dephospho Coenzyme A Kinase, EC 2.7.1.24
   ATP + Dephospho-CoA -> ADP + CoA + H+  (cytosol)
   Genes: ENTMO_RS0102465

9. (R)-4-Phosphopantothenate:L-Cysteine Ligase Ec:6.3.2.5
   D-4-Phosphopantothenate + CTP + L-cysteine -> N-((R)-4-Phosphopantothenoyl)-L-cysteine + CMP + H+ + Diphosphate  (cytosol)
   Genes: ENTMO_RS0101205

10. acyl-carrier protein synthase, EC 2.7.8.7
   apoprotein + CoA -> acyl carrier protein + H+ + adenosine 3,5-bismonophosphate(4-)  (cytosol)
   Genes: ENTMO_RS0105165 or ENTMO_RS0118075

11. [acyl-carrier-protein] phosphodiesterase, EC 3.1.4.14
   acyl carrier protein + H2O -> apoprotein + H+ + Pantetheine 4-phosphate  (cytosol)
   Genes: ENTMO_RS0105765

Genes: ENTMO_RS0105165, ENTMO_RS0118075, ENTMO_RS0105765, ENTMO_RS0102465, ENTMO_RS0122820, ENTMO_RS0106555, ENTMO_RS0105870, ENTMO_RS0102255, ENTMO_RS0102260, ENTMO_RS0100635, ENTMO_RS0101205, ENTMO_RS0101180

Subsystem: CoA synthesis